Gut microbiome atlas model msp_0077: genome-scale metabolic model of unclassified Lachnospiraceae (metagenomic species pangenome msp_0077)
An automatically built model of a metagenomic species pangenome from the Human Gut Microbiome Atlas. It has no gene rules.

The model has 1947 reactions, 1895 metabolites and 0 genes. Metabolites by compartment: cytosol 1739, boundary 155, extracellularC 1.
The model file names no subsystems; reactions are grouped by the subsystem or pathway that their identifiers have in BiGG, VMH, KEGG or MetaCyc, so a group may be only a fragment of its pathway.

Subsystems (reactions, genes):
- Reactions with no subsystem: 557, 0
- Transport: 166, 0
- Exchange and demand reactions: 146, 0
- Purine metabolism: 67, 0
- Pyrimidine metabolism: 53, 0
- Fatty acid biosynthesis: 48, 0
- Porphyrin and chlorophyll metabolism: 39, 0
- Cysteine and methionine metabolism: 36, 0
- Arginine and proline metabolism: 29, 0
- Glycolysis / Gluconeogenesis: 24, 0
- Amino sugar and nucleotide sugar metabolism: 24, 0
- Starch and sucrose metabolism: 24, 0
- Galactose metabolism: 24, 0
- Glycine, serine and threonine metabolism: 22, 0
- Pentose and glucuronate interconversions: 22, 0
- Pentose phosphate pathway: 19, 0
- Phenylalanine, tyrosine and tryptophan biosynthesis: 18, 0
- Fructose and mannose metabolism: 18, 0
- Aminoacyl-tRNA biosynthesis: 18, 0
- Nicotinate and nicotinamide metabolism: 17, 0
- One carbon pool by folate: 17, 0
- Alanine, aspartate and glutamate metabolism: 16, 0
- Ubiquinone and other terpenoid-quinone biosynthesis: 16, 0
- Terpenoid backbone biosynthesis: 16, 0
- Pyruvate metabolism: 14, 0
- Lysine biosynthesis: 14, 0
- Glycerophospholipid metabolism: 14, 0
- Tyrosine metabolism: 14, 0
- Drug metabolism - other enzymes: 14, 0
- Phenylalanine metabolism: 13, 0
- Folate biosynthesis: 13, 0
- Valine, leucine and isoleucine degradation: 13, 0
- Valine, leucine and isoleucine biosynthesis: 13, 0
- Histidine metabolism: 13, 0
- Pantothenate and CoA biosynthesis: 12, 0
- Glycerolipid metabolism: 12, 0
- Benzoate degradation: 11, 0
- Biosynthesis of unsaturated fatty acids: 11, 0
- Glyoxylate and dicarboxylate metabolism: 10, 0
- Thiamine metabolism: 10, 0
- Propanoate metabolism: 10, 0
- Fatty Acid Degradation: 10, 0
- Peptidoglycan biosynthesis: 10, 0
- Citrate cycle (TCA cycle): 9, 0
- Lipopolysaccharide biosynthesis: 9, 0
- Tryptophan metabolism: 8, 0
- Butanoate metabolism: 8, 0
- Primary bile acid biosynthesis: 8, 0
- Steroid hormone biosynthesis: 8, 0
- Vitamin B6 metabolism: 7, 0
- Glutathione metabolism: 7, 0
- Streptomycin biosynthesis: 7, 0
- Fatty acid elongation: 7, 0
- Sphingolipid metabolism: 7, 0
- Ascorbate and aldarate metabolism: 7, 0
- Riboflavin metabolism: 6, 0
- Nitrogen metabolism: 6, 0
- Methane metabolism: 6, 0
- Inositol phosphate metabolism: 6, 0
- Polyketide sugar unit biosynthesis: 6, 0
- Lysine degradation: 5, 0
- Cyanoamino acid metabolism: 5, 0
- Selenocompound metabolism: 5, 0
- Chloroalkane and chloroalkene degradation: 5, 0
- Retinol metabolism: 5, 0
- D-Glutamine and D-glutamate metabolism: 4, 0
- Sulfur metabolism: 4, 0
- beta-Alanine metabolism: 4, 0
- Biotin metabolism: 4, 0
- Biosynthesis of vancomycin group antibiotics: 4, 0
- Nitrotoluene degradation: 4, 0
- D-Alanine metabolism: 3, 0
- Phosphonate and phosphinate metabolism: 3, 0
- Carbon fixation in photosynthetic organisms: 3, 0
- D-Arginine and D-ornithine metabolism: 3, 0
- Aminobenzoate degradation: 3, 0
- Limonene and pinene degradation: 3, 0
- Flavone and flavonol biosynthesis: 3, 0
- alpha-Linolenic acid metabolism: 3, 0
- Drug metabolism - cytochrome P450: 3, 0
- Taurine and hypotaurine metabolism: 2, 0
- Synthesis and degradation of ketone bodies: 2, 0
- Biosynthesis of siderophore group nonribosomal peptides: 2, 0
- L-idonate degradation: 2, 0
- Tropane, piperidine and pyridine alkaloid biosynthesis: 2, 0
- Steroid biosynthesis: 2, 0
- Phenylpropanoid biosynthesis: 2, 0
- Styrene degradation: 2, 0
- Butirosin and neomycin biosynthesis: 2, 0
- Naphthalene degradation: 2, 0
- Metabolism of xenobiotics by cytochrome P450: 2, 0
- Arachidonic acid metabolism: 2, 0
- adenosylcobalamin biosynthesis II (aerobic): 2, 0
- Penicillin and cephalosporin biosynthesis: 2, 0
- Ether lipid metabolism: 2, 0
- superpathway of fatty acid biosynthesis II (plant): 2, 0
- (aminomethyl)phosphonate degradation: 1, 0
- nylon-6 oligomer degradation: 1, 0
- pyruvate fermentation to acetate and lactate I: 1, 0
- superoxide radicals degradation: 1, 0
- glucose and glucose-1-phosphate degradation: 1, 0
- Carbon fixation pathways in prokaryotes: 1, 0
- superpathway of chorismate metabolism: 1, 0
- S-methyl-5-thio-alpha-D-ribose 1-phosphate degradation II: 1, 0
- pentose phosphate pathway (oxidative branch) I: 1, 0
- beta-alanine biosynthesis II: 1, 0
- choline-O-sulfate degradation: 1, 0
- Toluene degradation: 1, 0
- succinoglycan biosynthesis: 1, 0
- 4-hydroxyphenylacetate degradation: 1, 0
- sedoheptulose bisphosphate bypass: 1, 0
- L-lysine biosynthesis I: 1, 0
- glycocholate metabolism (bacteria): 1, 0
- phenylmercury acetate degradation: 1, 0
- methylglyoxal degradation VI: 1, 0
- superpathway of seleno-compound metabolism: 1, 0
- enterobacterial common antigen biosynthesis: 1, 0
- lactose degradation II: 1, 0
- Dioxin degradation: 1, 0
- poly(ribitol phosphate) wall teichoic acid biosynthesis I (B. subtilis): 1, 0
- acetyl-CoA fermentation to butanoate II: 1, 0
- unsaturated, even numbered fatty acid beta-oxidation: 1, 0
- Xylene degradation: 1, 0
- Isoflavonoid biosynthesis: 1, 0
- Biosynthesis of ansamycins: 1, 0
- colanic acid building blocks biosynthesis: 1, 0
- glycine betaine biosynthesis IV (from glycine): 1, 0
- kojibiose degradation: 1, 0
- superpathway of L-arginine and L-ornithine degradation: 1, 0
- long-chain fatty acid activation: 1, 0
- N-Glycan biosynthesis: 1, 0
- S-adenosyl-L-methionine cycle I: 1, 0
- Glycosphingolipid biosynthesis - ganglio series: 1, 0
- UREA CYCLE: 1, 0
- vancomycin resistance I: 1, 0
- Lipoic acid metabolism: 1, 0
- Geraniol degradation: 1, 0
- superpathway of cytosolic glycolysis (plants), pyruvate dehydrogenase and TCA cycle: 1, 0
- palmitate biosynthesis I (animals and fungi): 1, 0
- superpathway of branched chain amino acid biosynthesis: 1, 0
- spermine and spermidine degradation I: 1, 0
- superpathway of phospholipid biosynthesis I (bacteria): 1, 0
- sulfide oxidation III (persulfide dioxygenase): 1, 0
- ketogluconate metabolism: 1, 0
- ATP biosynthesis: 1, 0
- L-leucine degradation I: 1, 0

Biomass reaction Biomass_Bacteria: 54.613 H2O + 59.98 ATP + 0.001787 NAD + 4.5e-05 NADH + 0.000335 NADPH + 0.000112 NADP + 0.000168 CoA + 0.01128 NH3 + 0.000223 FAD + 0.000223 Pyridoxal phosphate + 0.000223 S-Adenosyl-L-methionine + 0.000279 Acetyl-CoA + 0.2557 L-Glutamate + 0.000223 Heme + 0.003008 Mn2+ + 0.5953 Glycine + 0.003008 Zn2+ + 0.4991 L-Alanine + 0.2091 GTP + 0.3334 L-Lysine + 0.2342 L-Aspartate + 0.000223 GSH + 0.00376 Sulfate + 0.2874 L-Arginine + 0.1298 CTP + 0.2557 L-Glutamine + 0.2097 L-Serine + 0.000223 TPP + 0.003008 Cu2+ + 0.1493 L-Methionine + 0.1401 UTP + 0.004512 Ca2+ + 0.05523 L-Tryptophan + 0.18 L-Phenylalanine + 0.134 L-Tyrosine + 3.1e-05 Malonyl-CoA + 9.8e-05 Succinyl-CoA + 0.08899 L-Cysteine + 0.000223 Tetrahydrofolate + 0.004512 Cl- + 0.4378 L-Leucine + 0.02481 dATP + 0.03327 Putrescine + 0.0921 L-Histidine + 0.000223 5-10-Methylenetetrahydrofolate + 0.2148 L-Proline + 0.2342 L-Asparagine + 0.003008 Co2+ + 0.4119 L-Valine + 0.2465 L-Threonine + 0.000223 10-Formyltetrahydrofolate + 0.000223 Chorismate + 0.000223 Riboflavin + 0.02561 dGTP + 0.007519 Mg + 0.006744 Spermidine + 0.2823 L-Isoleucine + 0.000223 5-Methyltetrahydrofolate + 0.02561 dCTP + 0.02481 TTP + 0.000223 Siroheme + 5.5e-05 Bactoprenyl diphosphate + 0.006767 Fe2+ + 0.006767 fe3 + 0.001345 two linked disacharide tripeptide murein units (uncrosslinked, middle of chain) + 0.000605 two disacharide linked murein units, tripeptide crosslinked tetrapeptide (A2pm->D-ala) (middle of chain) + 0.005381 two linked disacharide tetrapeptide murein units (uncrosslinked, middle of chain) + 0.005448 two disacharide linked murein units, tetrapeptide corsslinked tetrapeptide (A2pm->D-ala) (middle of chain) + 0.000673 three disacharide linked murein units (tetrapeptide crosslinked tetrapeptide (A2pm->D-ala) & tetrapeptide corsslinked tetrapeptide (A2pm->D-ala)) (middle of chain) => 59.81 ADP + 58.8062 Phosphate + 0.7498 PPi + 59.81 H+ + Biomass